Aminobenzoate degradation - Uruburuella testudinis
KEGG pathway ute00627
Organism: Uruburuella testudinis (Prokaryotes > Bacteria > Betaproteobacteria > Uruburuella)
Projected from a reference pathway through KEGG orthologs, so not all of it need apply to this organism.
Only part of this genome's gene assignments is listed here.
Class: Metabolism > Xenobiotics biodegradation and metabolism

[Reactions]
* Phenol => 4-Hydroxybenzoate. 4-Hydroxybenzoate <=> Phenol + CO2 (R01238, EC 4.1.1.61). Catalysed by flavin prenyltransferase: LVJ83_08965.
* Benzamide => Benzoate. Benzamide + H2O <=> Benzoate + Ammonia (R05590, EC 3.5.1.4). Catalysed by amidase: LVJ83_03260.
